Divinyl ether biosynthesis II (13-LOX)

Organism: Jatropha curcas
Source: Plant Reactome R-JCU-1119566; GO: ether biosynthetic process (GO:1901503)

Inferred computationally, by protein orthology, from the curated rice pathway; names of forms and residue numbers follow that pathway's proteins.

Parent pathway: Secondary metabolism

Steps:

1. Lipoxygenase
LINA + O2 => 13-HPOD
Takes place in: cytosol
Where:
  LINA = linoleic acid
  13-HPOD = 13(S)-HPODE